One subsystem of EMBL GEMs Maribacter arcticus DSM 23546, a genome-scale metabolic model of Maribacter arcticus DSM 23546: 10 reactions and 1 gene.
The model file names no subsystems; reactions are grouped by the subsystem or pathway that their identifiers have in BiGG, VMH, KEGG or MetaCyc, so a group may be only a fragment of its pathway.

reaction | equation | compartment | EC | gene rule | PMID
FASm220 | 3 H+ + (S)-Methylmalonyl-CoA + 2 NADPH + Arachidic acid → CO2 + CoA + H2O + 2 NADP+ + Methyl behenic acid | cytosol | - | WP_079510713.1 | -
FASm240 | 3 H+ + (S)-Methylmalonyl-CoA + 2 NADPH + Methyl behenic acid → CO2 + CoA + H2O + 2 NADP+ + Dimethyl lignoceric acid | cytosol | - | WP_079510713.1 | -
FASm260 | 3 H+ + (S)-Methylmalonyl-CoA + 2 NADPH + Dimethyl lignoceric acid → CO2 + CoA + H2O + 2 NADP+ + Tri-methyl hexacosanoate | cytosol | - | WP_079510713.1 | -
FASm280 | 3 H+ + (S)-Methylmalonyl-CoA + 2 NADPH + Tri-methyl hexacosanoate → CO2 + CoA + H2O + 2 NADP+ + Tetra-methyl octacosanoate | cytosol | - | WP_079510713.1 | -
PDIMAS | 2 H+ + 2 Tetra-methyl octacosanoate + Phthiocerol A → 2 H2O + Phthiocerol dimycocerosate A (Mtb) | cytosol | - | - | -
GGLUCT2 | 5 L Glutamyl L alanine → L-Alanine + 5-Oxoproline | cytosol | - | - | -
PREPTHS | 14 H+ + 2 Malonyl-CoA + 2 (S)-Methylmalonyl-CoA + 10 NADPH + Eicosanoyl-ACP (n-C20:0) → 2 CO2 + 4 CoA + 5 H2O + 10 NADP+ + Phthiocerol precursor bound ACP | cytosol | - | - | -
PREPHACPH | H2O + Phthiocerol precursor bound ACP → Acyl carrier protein + H+ + Phthiocerol precursor | cytosol | - | - | -
PHTHDLS | H+ + Phthiocerol precursor → CO2 + Phthiodolone | cytosol | - | - | -
PHTHS | S-Adenosyl-L-methionine + NADPH + Phthiodolone → S-Adenosyl-L-homocysteine + NADP+ + Phthiocerol A | cytosol | - | - | -

Subsystem: Membrane Metabolism